Organism: Cenchrus purpureus
Source: MapMan bin assignment (PLAZA 5.0)

Genes assigned to this bin (2):
- GWHGAORA010501
- GWHGAORA010535

MapMan bin: Photosynthesis > photophosphorylation > linear electron flow > ferredoxin-NADP reductase (FNR) activity > FNR membrane-tethering > FNR-interacting protein (TIC62)
Identifier: 1.1.5.2.2.2
Parent bin: Photosynthesis > photophosphorylation > linear electron flow > ferredoxin-NADP reductase (FNR) activity > FNR membrane-tethering
